MapMan bin: Protein modification > glycosylation > N-linked glycosylation > complex N-glycan maturation > N-acetylglucosamine transferase (GnT-I)
Species: Citrus clementina
Database: MapMan bin assignment (PLAZA 5.0)
Identifier: 18.1.1.6.5
Parent bin: Protein modification > glycosylation > N-linked glycosylation > complex N-glycan maturation

Genes assigned to this bin (1):
- LOC18035055 (alpha-1,3-mannosyl-glycoprotein 2-beta-N-acetylglucosaminyltransferase)
